Carbohydrate metabolism > sucrose metabolism > degradation
Physcomitrium patens, MapMan bin assignment (PLAZA 5.0)

Identifier: 3.1.4
Parent bin: Carbohydrate metabolism > sucrose metabolism
Child terms with annotated genes: Carbohydrate metabolism > sucrose metabolism > degradation > invertase activities (13); Carbohydrate metabolism > sucrose metabolism > degradation > sucrose synthase (4); Carbohydrate metabolism > sucrose metabolism > degradation > hexokinase (11); Carbohydrate metabolism > sucrose metabolism > degradation > fructose kinase (8)

Carbohydrate metabolism > sucrose metabolism > degradation > invertase activities (13):
- LOC112287863 (putative alkaline/neutral invertase F)
- LOC112283601 (acid beta-fructofuranosidase)
- LOC112280000 (putative alkaline/neutral invertase F)
- LOC112276533 (beta-fructofuranosidase, soluble isoenzyme I)
- LOC112279070 (beta-fructofuranosidase, cell wall isozyme)
- LOC112275506 (beta-fructofuranosidase, soluble isoenzyme I-like)
- LOC112293243 (neutral/alkaline invertase 3, chloroplastic)
- LOC112294450 (alkaline/neutral invertase A, mitochondrial)
- LOC112287694 (putative alkaline/neutral invertase F)
- LOC112281286 (putative alkaline/neutral invertase F)
- LOC112292097 (acid beta-fructofuranosidase)
- LOC112283925 (neutral/alkaline invertase 3, chloroplastic)
- LOC112289869 (putative alkaline/neutral invertase F)

Carbohydrate metabolism > sucrose metabolism > degradation > sucrose synthase (4):
- LOC112282689 (sucrose synthase 3)
- LOC112287296 (sucrose synthase 2)
- LOC112286164 (sucrose synthase 2)
- LOC112272772 (sucrose synthase 3)

Carbohydrate metabolism > sucrose metabolism > degradation > hexokinase (11):
- LOC112296150 (hexokinase-1)
- LOC112292329 (hexokinase-7)
- LOC112287299 (hexokinase-1)
- Pp3c18_12510
- LOC112278758 (hexokinase-8)
- Pp3c15_12840
- LOC112274461 (hexokinase-1)
- LOC112274677 (hexokinase-1)
- LOC112291479 (hexokinase-1)
- LOC112276147 (hexokinase-2)
- LOC112286038 (hexokinase-1)

Carbohydrate metabolism > sucrose metabolism > degradation > fructose kinase (8):
LOC112273179, LOC112273988, LOC112274666, LOC112278449, LOC112283359, LOC112291600, LOC112293591, Pp3c1_32570
